polyisoprenoid biosynthesis

Organism: Zea mays Oh7B
Source: MaizeGDB_E2P2_Oh7B E2P2 pathway table (computationally predicted pathway/genome database)

Identifier: PWYQT-4449
Pathway class: Cofactor, Carrier, and Vitamin Biosynthesis
Linked pathways: geranyl diphosphate -> geranyl diphosphate biosynthesis; all-trans-nonaprenyl diphosphate -> plastoquinol-9 biosynthesis I

Summary (from the reference record of this pathway):
General Information: Polyisoprenoid alcohols, such as polyisoprenols, are ubiquitous (even though they can be minor components) in membranes of most living organisms from bacteria, plants and mammals. They are hydrophobic linear polymers, consisting of up to twenty isoprene residues or a hundred carbon atoms (or many more in plants especially), linked head-to-tail, with a hydroxy group at one end (α-residue) and a hydrogen atom at the other (ω-end). In, polyprenols the α-residue has a double bond, which distinguishes them from the a dolichols (or dihydropolyprenols) where the double bond in the α-residue is hydroxylated. Polyisoprenoid alcohols are further differentiated by the geometrical configuration of the double bonds into three subgroups: (i) ω-di-trans-poly-cis-α, ω-tri-trans-poly-cis-α (rubber) (both subgroups are represented by the a cis,trans-polyisoprenyl diphosphate branch of this pathway), and ω-all-trans-α (an all-trans-polyisoprenyl diphosphate branch). For many years, it was assumed that polyprenols were only present in bacteria and plants, especially photosynthetic tissues, whereas dolichols were found in mammals or yeasts, but it is now known that dolichols can also occur at low levels in bacteria and plants and polyprenols in animal cells. Within a given species, components of one chain-length may predominate, but other homologues are usually present. The chain length of the main polyisoprenoid alcohols varies from 11 isoprene units in eubacteria, to 16 or 17 in Drosophila, 15 and 16 in yeasts, 19 in hamsters and 20 in pigs and humans. In plants, the range is from 8 to 22 units, but some species of plant have an additional class of polyprenols with up to 5000 units (rubbers [PMID 10803889]). In tissues, polyisoprenoid alcohols can be present in the free form, esterified with acetate or fatty acids, phosphorylated or monoglycosylated phosphorylated (various forms), depending on species and tissue. In Arabidopsis and many other higher plants, one of the most common trans-polyisoprenol is all-trans-nonaprenyl diphosphate, which contains nine isoprene units and is essential in the biosynthesis of plant quinones, such as ubiquinone-9 (UQ-9) and plastoquinone-9 (PQ-9) [PMID 12437513]. Plastoquinone and ubiquinone are known to be major prenylquinones in plants. Plastoquinone is essential for photosynthetic electron transfer in the chloroplast and ubiquinone is essential for respiratory electron transfer in the mitochondrion. Both quinones have the isoprenylated tail in the quinone structure moiety and the length of the prenyl side chain differs between species. Most plants possess nine or 10 units of the isoprenoid side chain of plastoquinone and ubiquinone: Arabidopsis contains PQ-9 and UQ-9. Two polyprenyl diphosphate synthases catalyzing this reaction have been identified in Arabidopsis (SPS1 and SPS2). SPS1 was shown to catalyze the formation of a range of polyprenyl diphosphate products when incubated in the presence of isopentenyl diphosphate and (2E,6E)-farnesyl diphosphate or geranylgeranyl diphosphate [PMID 15653808].

Reaction steps:
1. geranyl diphosphate + 3-methylbut-3-en-1-yl diphosphate => (2E,6E)-farnesyl diphosphate + diphosphate (EC 2.5.1.10; FPPSYN-RXN)
   enzyme: (2E,6E)-farnesyl diphosphate synthase, encoded by Zm00038ab110060, Zm00038ab158590, Zm00038ab333180, Zm00038ab350680, Zm00038ab369620
2. (2E,6E)-farnesyl diphosphate + 3-methylbut-3-en-1-yl diphosphate => 2-cis,6-trans,10-trans-geranylgeranyl diphosphate + diphosphate (EC 2.5.1; RXN0-5180)
   no enzyme is linked to this step in the database
3. a di-trans, poly-cis-polyisoprenyl diphosphate + 3-methylbut-3-en-1-yl diphosphate => diphosphate + a di-trans, poly-cis-polyisoprenyl diphosphate (EC 2.5.1; UPPSYN-RXN)
   no enzyme is linked to this step in the database
   follows step 1
4. an all-trans-polyisoprenyl diphosphate + 3-methylbut-3-en-1-yl diphosphate => an all-trans-polyisoprenyl diphosphate + diphosphate (EC 2.5.1; OPPSYN-RXN)
   no enzyme is linked to this step in the database
   follows step 1

Genes (5): Zm00038ab110060, Zm00038ab158590, Zm00038ab333180, Zm00038ab350680, Zm00038ab369620
